EMBL GEMs Helcococcus sueciensis DSM 17243: Nucleotide Salvage Pathway
Organism: Helcococcus sueciensis DSM 17243
83 reactions and 28 genes.
The model file names no subsystems; reactions are grouped by the subsystem or pathway that their identifiers have in BiGG, VMH, KEGG or MetaCyc, so a group may be only a fragment of its pathway.

1. 2',3'-cyclic-nucleotide phosphodiesterase (UMP) (periplasm), EC 3.1.4.16
   2',3'-Cyclic UMP + H2O → 3'-UMP + H+  (periplasm)
   Genes: WP_027347342.1 or WP_051177414.1

2. 3'-nucleotidase (UMP) (periplasm), EC 3.1.3.6
   3'-UMP + H2O → Phosphate + Uridine  (periplasm)
   Genes: WP_027347342.1 or WP_051177414.1

3. 2',3'-cyclic-nucleotide phosphodiesterase (CMP) (periplasm), EC 3.1.4.16
   2',3'-Cyclic CMP + H2O → 3'-cmp + H+  (periplasm)
   Genes: WP_027347342.1 or WP_051177414.1

4. 3'-nucleotidase (CMP) (periplasm), EC 3.1.3.6
   3'-cmp + H2O → Cytidine + Phosphate  (periplasm)
   Genes: WP_027347342.1 or WP_051177414.1

5. 2',3'-cyclic-nucleotide phosphodiesterase (AMP) (periplasm), EC 3.1.4.16
   2',3'-Cyclic AMP + H2O → 3'-AMP + H+  (periplasm)
   Genes: WP_027347342.1 or WP_051177414.1

6. 3'-nucleotidase (AMP) (periplasm), EC 3.1.3.6
   3'-AMP + H2O → Adenosine + Phosphate  (periplasm)
   Genes: WP_027347342.1 or WP_051177414.1

7. 2',3'-cyclic-nucleotide phosphodiesterase (GMP) (periplasm), EC 3.1.4.16
   2',3'-Cyclic GMP + H2O → 3'-GMP + H+  (periplasm)
   Genes: WP_027347342.1 or WP_051177414.1

8. 3'-nucleotidase (GMP) (periplasm), EC 3.1.3.6
   3'-GMP + H2O → Guanosine + Phosphate  (periplasm)
   Genes: WP_027347342.1 or WP_051177414.1

9. Adenylate kinase, EC 2.7.4.3
   AMP + ATP ⇌ 2 ADP  (cytosol)
   Genes: WP_027347440.1

10. Adentylate kinase (GTP), EC 2.7.4.4
   AMP + GTP ⇌ ADP + GDP  (cytosol)
   Genes: WP_027347440.1 or WP_027348188.1

11. Ap4A synthetase, EC 2.7.7
   2 ATP + H+ → P1,P4-Bis(5'-adenosyl) tetraphosphate + Diphosphate  (cytosol)
   Genes: WP_027348208.1

12. Ap4A hydrolase, EC 3.6.1.41
   P1,P4-Bis(5'-adenosyl) tetraphosphate + H2O → 2 ADP + 2 H+  (cytosol)

13. ATP amine hydrolysis (spontaneous), EC 3.5.4.18
   ATP + H+ + H2O → ITP + Ammonium  (cytosol)
   Genes: none (spontaneous)

14. Adentylate kinase (ITP)
   AMP + ITP ⇌ ADP + IDP  (cytosol)
   Genes: WP_027347440.1

15. Nucleoside-triphosphatase (ITP), EC 3.6.1.5
   H2O + ITP → H+ + IDP + Phosphate  (cytosol)
   Genes: WP_051177441.1

16. Nucleoside triphosphate pyrophosphorylase (itp), EC 3.6.1.8
   H2O + ITP → H+ + IMP + Diphosphate  (cytosol)
   Genes: WP_027348512.1

17. 5'-nucleotidase (IMP), EC 3.1.3.5
   H2O + IMP → Inosine + Phosphate  (cytosol)
   Genes: WP_027347342.1

18. Purine-nucleoside phosphorylase (Inosine), EC 2.4.2.15
   Inosine + Phosphate ⇌ Hypoxanthine + Alpha-D-Ribose 1-phosphate  (cytosol)
   Genes: WP_027347773.1 or WP_027348549.1

19. Hypoxanthine phosphoribosyltransferase (Hypoxanthine), EC 2.4.2.8
   Hypoxanthine + 5-Phospho-alpha-D-ribose 1-diphosphate → IMP + Diphosphate  (cytosol)
   Genes: WP_027348434.1

20. Purine-nucleoside phosphorylase (Deoxyinosine), EC 2.4.2.4
   Deoxyinosine + Phosphate ⇌ 2-Deoxy-D-ribose 1-phosphate + Hypoxanthine  (cytosol)
   Genes: WP_027347773.1 or WP_027348549.1

21. Deoxyuridine phosphorylase, EC 2.4.2.4
   Deoxyuridine + Phosphate ⇌ 2-Deoxy-D-ribose 1-phosphate + Uracil  (cytosol)
   Genes: WP_027347773.1 or WP_027347992.1 or WP_027348549.1

22. Purine-nucleoside phosphorylase (Deoxyadenosine), EC 2.4.2.1
   Deoxyadenosine + Phosphate ⇌ 2-Deoxy-D-ribose 1-phosphate + Adenine  (cytosol)
   Genes: WP_027347773.1 or WP_027348549.1

23. Purine-nucleoside phosphorylase (Deoxyguanosine), EC 2.4.2.4
   Deoxyguanosine + Phosphate ⇌ 2-Deoxy-D-ribose 1-phosphate + Guanine  (cytosol)
   Genes: WP_027347773.1 or WP_027348549.1

24. Thymidine phosphorylase, EC 2.4.2.4
   Phosphate + Thymidine ⇌ 2-Deoxy-D-ribose 1-phosphate + Thymine  (cytosol)
   Genes: WP_027347992.1

25. Guanine phosphoribosyltransferase, EC 2.4.2.8
   Guanine + 5-Phospho-alpha-D-ribose 1-diphosphate → GMP + Diphosphate  (cytosol)
   Genes: WP_027348434.1

26. Guanylate kinase (GMP:ATP), EC 2.7.4.8
   ATP + GMP ⇌ ADP + GDP  (cytosol)
   Genes: WP_027348188.1

27. 5'-nucleotidase (GMP), EC 3.1.3.5
   GMP + H2O → Guanosine + Phosphate  (cytosol)
   Genes: WP_027347342.1 or WP_051177474.1

28. Purine-nucleoside phosphorylase (Guanosine), EC 2.4.2.15
   Guanosine + Phosphate ⇌ Guanine + Alpha-D-Ribose 1-phosphate  (cytosol)
   Genes: WP_027347773.1 or WP_027348549.1

29. Purine-nucleoside phosphorylase (Adenosine), EC 2.4.2.1
   Adenosine + Phosphate ⇌ Adenine + Alpha-D-Ribose 1-phosphate  (cytosol)
   Genes: WP_027347773.1 or WP_027348549.1

30. Adenine phosphoribosyltransferase, EC 2.4.2.8
   Adenine + 5-Phospho-alpha-D-ribose 1-diphosphate → AMP + Diphosphate  (cytosol)
   Genes: WP_027348262.1 or WP_051177467.1

31. Purine-nucleoside phosphorylase (Xanthosine), EC 2.4.2.1
   Phosphate + Xanthosine ⇌ Alpha-D-Ribose 1-phosphate + Xanthine  (cytosol)
   Genes: WP_027347773.1 or WP_027348549.1

32. Pyrimidine-nucleoside phosphorylase (uracil), EC 2.4.2.3
   Phosphate + Uridine ⇌ Alpha-D-Ribose 1-phosphate + Uracil  (cytosol)
   Genes: WP_027347992.1

33. Uracil phosphoribosyltransferase, EC 2.4.2.9
   5-Phospho-alpha-D-ribose 1-diphosphate + Uracil → Diphosphate + UMP  (cytosol)
   Genes: WP_027347942.1

34. 5'-nucleotidase (UMP), EC 3.1.3.5
   H2O + UMP → Phosphate + Uridine  (cytosol)
   Genes: WP_027347342.1 or WP_051177474.1

35. Uridine kinase  ATPUridine, EC 2.7.1.48
   ATP + Uridine → ADP + H+ + UMP  (cytosol)
   Genes: WP_027347413.1

36. UMP kinase, EC 2.7.4.4
   ATP + UMP ⇌ ADP + UDP  (cytosol)
   Genes: WP_027347325.1 or WP_027347358.1

37. Uridine kinase (GTP:Uridine), EC 2.7.1.48
   GTP + Uridine → GDP + H+ + UMP  (cytosol)
   Genes: WP_027347413.1

38. Xanthine phosphoribosyltransferase, EC 2.4.2.8
   5-Phospho-alpha-D-ribose 1-diphosphate + Xanthine → Diphosphate + Xanthosine 5'-phosphate  (cytosol)
   Genes: WP_027347747.1

39. 5'-nucleotidase (XMP), EC 3.1.3.5
   H2O + Xanthosine 5'-phosphate → Phosphate + Xanthosine  (cytosol)
   Genes: WP_027347342.1 or WP_051177474.1

40. CMP nucleosidase, EC 3.2.2.10
   CMP + H2O → Cytosine + Alpha-D-Ribose 5-phosphate  (cytosol)

41. Cytosine deaminase, EC 3.5.4.1
   Cytosine + H+ + H2O → Ammonium + Uracil  (cytosol)
   Genes: WP_027348276.1

42. Cytidylate kinase (CMP), EC 2.7.4.25
   ATP + CMP ⇌ ADP + CDP  (cytosol)
   Genes: WP_027347358.1

43. Ribonucleoside-diphosphate reductase (CDP), EC 1.17.4.1
   CDP + Reduced thioredoxin → DCDP + H2O + Oxidized thioredoxin  (cytosol)
   Genes: WP_027348444.1

44. Cytidylate kinase (dCMP), EC 2.7.4.25
   ATP + DCMP ⇌ ADP + DCDP  (cytosol)
   Genes: WP_027347358.1

45. Deoxyadenylate kinase, EC 2.7.4.3
   ATP + DAMP ⇌ ADP + DADP  (cytosol)
   Genes: WP_027347440.1 or WP_027348166.1

46. Deoxyguanylate kinase (dGMP:ATP), EC 2.7.4.8
   ATP + DGMP ⇌ ADP + DGDP  (cytosol)
   Genes: WP_027348188.1

47. Nucleoside-diphosphate kinase (ATP:dGDP), EC 2.7.4.6
   ATP + DGDP ⇌ ADP + DGTP  (cytosol)

48. GTP amine hydrolysis (spontaneous)
   GTP + H+ + H2O → Ammonium + XTP  (cytosol)
   Genes: none (spontaneous)

49. Nucleoside triphosphate pyrophosphorylase (xtp), EC 3.6.1.66
   H2O + XTP → H+ + Diphosphate + Xanthosine 5'-phosphate  (cytosol)
   Genes: WP_027348512.1

50. Nucleoside-diphosphate kinase (ATP:GDP), EC 2.7.4.6
   ATP + GDP ⇌ ADP + GTP  (cytosol)

51. Nucleoside-diphosphate kinase (ATP:UDP), EC 2.7.4.6
   ATP + UDP ⇌ ADP + UTP  (cytosol)

52. Ribonucleoside triphosphate reductase  UTP, EC 1.17.4.2
   Reduced thioredoxin + UTP → DUTP + H2O + Oxidized thioredoxin  (cytosol)
   Genes: WP_027347824.1

53. DUTP diphosphatase, EC 3.6.1.23
   DUTP + H2O → DUMP + H+ + Diphosphate  (cytosol)
   Genes: WP_027348499.1

54. 5'-nucleotidase (dUMP), EC 3.1.3.89
   DUMP + H2O → Deoxyuridine + Phosphate  (cytosol)
   Genes: WP_051177474.1

55. Deoxyuridine kinase (ATP:Deoxyuridine), EC 2.7.1.21
   ATP + Deoxyuridine → ADP + DUMP + H+  (cytosol)
   Genes: WP_027347568.1

56. Uridylate kinase (dUMP), EC 2.7.4.9
   ATP + DUMP ⇌ ADP + DUDP  (cytosol)
   Genes: WP_027347325.1 or WP_027347358.1 or WP_027348476.1

57. Nicotinate-nucleotide adenylyltransferase, EC 2.7.7.18
   ATP + H+ + Nicotinate D-ribonucleotide ⇌ Deamino-NAD+ + Diphosphate  (cytosol)
   Genes: WP_034596048.1

58. 5'-nucleotidase (dCMP), EC 3.1.3.89
   DCMP + H2O → Deoxycytidine + Phosphate  (cytosol)
   Genes: WP_051177474.1

59. Deoxycytidine deaminase, EC 3.5.4.5
   Deoxycytidine + H+ + H2O → Deoxyuridine + Ammonium  (cytosol)
   Genes: WP_027347993.1

60. 5'-nucleotidase (CMP), EC 3.1.3.91
   CMP + H2O → Cytidine + Phosphate  (cytosol)
   Genes: WP_027347342.1 or WP_051177474.1

61. Cytidine deaminase, EC 3.5.4.5
   Cytidine + H+ + H2O → Ammonium + Uridine  (cytosol)
   Genes: WP_027347993.1

62. ATP:cytidine 5'-phosphotransferase, EC 2.7.1.48
   ATP + Cytidine → ADP + CMP + H+  (cytosol)
   Genes: WP_027347413.1

63. Cytidine kinase (GTP), EC 2.7.1.48
   Cytidine + GTP → CMP + GDP + H+  (cytosol)
   Genes: WP_027347413.1

64. 5'-nucleotidase (dAMP), EC 3.1.3.89
   DAMP + H2O → Deoxyadenosine + Phosphate  (cytosol)
   Genes: WP_051177474.1

65. 5'-nucleotidase (AMP), EC 3.1.3.5
   AMP + H2O → Adenosine + Phosphate  (cytosol)
   Genes: WP_027347342.1 or WP_051177474.1

66. Adenosine kinase, EC 2.7.1.74
   Adenosine + ATP → ADP + AMP + H+  (cytosol)
   Genes: WP_027347440.1

67. 5'-nucleotidase (dGMP), EC 3.1.3.89
   DGMP + H2O → Deoxyguanosine + Phosphate  (cytosol)
   Genes: WP_051177474.1

68. Nucleoside-triphosphatase (GTP), EC 3.6.5.6
   GTP + H2O → GDP + H+ + Phosphate  (cytosol)
   Genes: WP_051177441.1

69. Nucleoside-triphosphatase (CTP), EC 3.6.1.5
   CTP + H2O → CDP + H+ + Phosphate  (cytosol)
   Genes: WP_051177441.1

70. Ribonucleoside-diphosphate reductase (ADP), EC 1.17.4.1
   ADP + Reduced thioredoxin → DADP + H2O + Oxidized thioredoxin  (cytosol)
   Genes: WP_027348444.1

71. Ribonucleoside-diphosphate reductase (ADP) (glutaredoxin)
   ADP + Glutaredoxin (reduced) → DADP + Glutaredoxin (oxidized) + H2O  (cytosol)

72. Ribonucleoside-diphosphate reductase (GDP), EC 1.17.4.1
   GDP + Reduced thioredoxin → DGDP + H2O + Oxidized thioredoxin  (cytosol)
   Genes: WP_027348444.1

73. Ribonucleoside-diphosphate reductase (UDP), EC 1.17.4.1
   Reduced thioredoxin + UDP → DUDP + H2O + Oxidized thioredoxin  (cytosol)
   Genes: WP_027348444.1

74. Ribonucleoside triphosphate reductase  ATP, EC 1.17.4.2
   ATP + Reduced thioredoxin → DATP + H2O + Oxidized thioredoxin  (cytosol)
   Genes: WP_027347824.1

75. DATP amine hydrolysis (spontaneous)
   DATP + H+ + H2O → DITP + Ammonium  (cytosol)
   Genes: none (spontaneous)

76. Nucleoside triphosphate pyrophosphorylase (ditp), EC 3.6.1.66
   DITP + H2O → DIMP + H+ + Diphosphate  (cytosol)
   Genes: WP_027348512.1

77. 5'-nucleotidase (dIMP)
   DIMP + H2O → Deoxyinosine + Phosphate  (cytosol)

78. Ribonucleoside triphosphate reductase  GTP, EC 1.17.4.2
   GTP + Reduced thioredoxin → DGTP + H2O + Oxidized thioredoxin  (cytosol)
   Genes: WP_027347824.1

79. Ribonucleoside triphosphate reductase  CTP, EC 1.17.4.2
   CTP + Reduced thioredoxin → DCTP + H2O + Oxidized thioredoxin  (cytosol)
   Genes: WP_027347824.1

80. DTMP kinase, EC 2.7.4.9
   ATP + DTMP ⇌ ADP + DTDP  (cytosol)
   Genes: WP_027348476.1

81. Nucleoside-diphosphate kinase (ATP:dTDP), EC 2.7.4.6
   ATP + DTDP ⇌ ADP + DTTP  (cytosol)

82. 5'-nucleotidase (dTMP), EC 3.1.3.89
   DTMP + H2O → Phosphate + Thymidine  (cytosol)
   Genes: WP_051177474.1

83. Thymidine kinase (ATP:thymidine), EC 2.7.1.21
   ATP + Thymidine → ADP + DTMP + H+  (cytosol)
   Genes: WP_027347568.1

Genes: WP_027347342.1, WP_051177414.1, WP_027347440.1, WP_027348188.1, WP_027348262.1, WP_051177467.1, WP_027348208.1, WP_027348276.1, WP_027347993.1, WP_027347413.1, WP_027347358.1, WP_027348166.1, WP_027348476.1, WP_027347568.1, WP_027347773.1, WP_027347992.1, WP_027348549.1, WP_027348499.1, WP_027348434.1, WP_034596048.1, WP_051177474.1, WP_051177441.1, WP_027348512.1, WP_027348444.1, WP_027347824.1, WP_027347325.1, WP_027347942.1, WP_027347747.1